Organism: Brachypodium distachyon
Source: MapMan bin assignment (PLAZA 5.0)

Genes assigned to this bin (2):
- LOC100824721 (glycine--tRNA ligase, mitochondrial 1)
- LOC100842002 (glycine--tRNA ligase, chloroplastic/mitochondrial 2)

MapMan bin: Protein biosynthesis > aminoacyl-tRNA synthetase activities > glycine-tRNA ligase
Identifier: 17.2.9
Parent bin: Protein biosynthesis > aminoacyl-tRNA synthetase activities
